Porphyrin and chlorophyll metabolism in unclassified Clostridiales 5 (metagenomic species pangenome msp_0311)
Subsystem of Gut microbiome atlas model msp_0311, a genome-scale metabolic model of unclassified Clostridiales 5 (metagenomic species pangenome msp_0311). It holds 12 reactions.
The model file names no subsystems; reactions are grouped by the subsystem or pathway that their identifiers have in BiGG, VMH, KEGG or MetaCyc, so a group may be only a fragment of its pathway.

1. 5-Aminolevulinate hydro-lyase(adding 5-aminolevulinate and (rxn00029), EC 4.2.1.24
   2 5-Aminolevulinate => 2 H2O + H+ + Porphobilinogen  (cytosol)

2. Porphobilinogen ammonia-lyase (polymerizing) (rxn00060), EC 2.5.1.61, 4.3.1.8
   H2O + 4 Porphobilinogen => 4 NH3 + Hydroxymethylbilane  (cytosol)

3. Hydroxymethylbilane hydro-lyase(cyclizing) (rxn02264), EC 4.2.1.75
   Hydroxymethylbilane <=> H2O + UroporphyrinogenIII  (cytosol)

4. Protoporphyrin ferro-lyase (rxn00224), EC 4.99.1.1
   Protoporphyrin + Fe2+ => Heme + 2 H+  (cytosol)

5. (S)-4-Amino-5-oxopentanoate 4,5-aminomutase (rxn01629), EC 5.4.3.8
   5-Aminolevulinate <=> L-Glutamate1-semialdehyde  (cytosol)

6. L-glutamate-semialdehyde: NADP+ (rxn06591), EC 1.2.1.70
   NADPH + H+ + L-Glutamyl-tRNA-Glu <=> NADP + L-Glutamate1-semialdehyde + tRNA-Glu  (cytosol)

7. L-Glutamate:tRNA(Glu) ligase (AMP-forming) (rxn06937), EC 6.1.1.17, 6.1.1.24
   ATP + L-Glutamate + H+ + tRNA-Glu => PPi + AMP + L-Glutamyl-tRNA-Glu  (cytosol)

8. alpha-ribazole 5-phosphate phosphatase (rxn03150), EC 3.1.3.73
   H2O + alpha-Ribazole 5'-phosphate => Phosphate + H+ + alpha-Ribazole  (cytosol)

9. L-threonine-O-3-phosphate carboxy-lyase (rxn04385), EC 4.1.1.81
   H+ + L-Threonine phosphate => CO2 + (R)-1-Aminopropan-2-yl phosphate  (cytosol)

10. adenosylcobyric acid:(R)-1-aminopropan-2-yl phosphate ligase (rxn04384), EC 6.3.1.10
   ATP + (R)-1-Aminopropan-2-yl phosphate + Adenosylcobyric acid <=> ADP + Phosphate + 2 H+ + Adenosyl cobinamide phosphate  (cytosol)

11. coproporphyrinogen-III:S-adenosyl-L-methionine (rxn04704), EC 1.3.99.22
   2 S-Adenosyl-L-methionine + CoproporphyrinogenIII <=> 2 CO2 + 2 L-Methionine + ProtoporphyrinogenIX + 2 5'-Deoxyadenosine  (cytosol)

12. adenosylcobyric acid:(R)-1-aminopropan-2-ol ligase (ADP-forming) (rxn05054), EC 6.3.1.10
   ADP + Phosphate + H+ + Adenosyl cobinamide => ATP + 1-Aminopropan-2-ol + Adenosylcobyric acid  (cytosol)